EMBL GEMs Lentibacillus persicus DSM 22530: Inorganic Ion Transport and Metabolism
Organism: Lentibacillus persicus DSM 22530
20 reactions and 8 genes.
The model file names no subsystems; reactions are grouped by the subsystem or pathway that their identifiers have in BiGG, VMH, KEGG or MetaCyc, so a group may be only a fragment of its pathway.

- Calcium [cytosol] + Sodium [periplasm] <-> Sodium [cytosol] + Calcium [periplasm]. Calcium / sodium antiporter (1:1), encoded by WP_090086188.1 or WP_090086393.1.
- 4 Cu+ + 4 H+ + O2 -> 4 Cu2+ + 2 H2O in the periplasm. Cuprous Oxidase (Cu+1) (EC 1.16.3), encoded by WP_090087494.1.
- Cu2+ [periplasm] -> Cu2+ [cytosol]. Copper transport in via permease (no H+), encoded by WP_090084849.1.
- ATP [cytosol] + Cu2+ [cytosol] + H2O [cytosol] -> ADP [cytosol] + H+ [cytosol] + Phosphate [cytosol] + Cu2+ [periplasm]. Copper (Cu+2) ABC transporter (periplasm) (EC 3.6.3.4), encoded by WP_090087013.1.
- Butanesulfonate + Reduced FMN + O2 -> Butanal + FMN + H+ + H2O + Sulfite in the cytosol. FMNH2-dependent monooxygenase (butanesulfonate) (EC 1.14.14.5), no gene assigned.
- ATP [cytosol] + H2O [cytosol] + Hg2+ [cytosol] -> ADP [cytosol] + H+ [cytosol] + Phosphate [cytosol] + Hg2+ [periplasm]. Mercury (Hg+2) ABC transporter (periplasm), encoded by WP_090087013.1.
- ATP [cytosol] + H2O [cytosol] + Magnesium [periplasm] -> ADP [cytosol] + H+ [cytosol] + Magnesium [cytosol] + Phosphate [cytosol]. Magnesium (Mg+2) ABC transporter (ubtake, periplasm) (EC 3.6.3.2), encoded by WP_090087369.1.
- Mn2+ [periplasm] -> Mn2+ [cytosol]. Manganese transport in via permease (no H+), encoded by WP_090084849.1.
- Sodium [cytosol] + H+ [periplasm] -> H+ [cytosol] + Sodium [periplasm]. Sodium transport out via proton antiport (cytoplasm to periplasm), encoded by WP_090085273.1 or WP_090087730.1.
- Ammonium [periplasm] <-> Ammonium [cytosol]. Ammonia reversible transport (periplasm), spontaneous (no gene).
- Nitric oxide [periplasm] <-> Nitric oxide [cytosol]. NO transport (diffusion), spontaneous (no gene).
- O2 [periplasm] <-> O2 [cytosol]. O2 transport via diffusion (periplasm), spontaneous (no gene).
- ATP [cytosol] + Cadmium [cytosol] + H2O [cytosol] -> ADP [cytosol] + H+ [cytosol] + Phosphate [cytosol] + Cadmium [periplasm]. Cadmium (Cd+2) ABC transporter (periplasm) (EC 3.6.3.46), encoded by WP_090087013.1.
- Cadmium [periplasm] -> Cadmium [cytosol]. Cadmium (+2) transport in via permease (no H+), encoded by WP_090084849.1.
- ATP [cytosol] + Co2+ [cytosol] + H2O [cytosol] -> ADP [cytosol] + H+ [cytosol] + Phosphate [cytosol] + Co2+ [periplasm]. Cobalt (Co+2) ABC transporter (periplasm), encoded by WP_090087013.1.
- Co2+ [periplasm] -> Co2+ [cytosol]. Cobalt transport in via permease (no H+), encoded by WP_090084849.1.
- ATP [cytosol] + H2O [cytosol] + Nickel [cytosol] -> ADP [cytosol] + H+ [cytosol] + Phosphate [cytosol] + Nickel [periplasm]. Nickle (Ni+2) ABC transporter (periplasm) (EC 3.6.3.24), encoded by WP_090087013.1.
- Nickel [periplasm] -> Nickel [cytosol]. Nickel (+2) transport in via permease (no H+), no gene assigned.
- ATP [cytosol] + H2O [cytosol] + Zinc [cytosol] -> ADP [cytosol] + H+ [cytosol] + Phosphate [cytosol] + Zinc [periplasm]. Zinc (Zn+2) ABC transporter, efflux (periplasm) (EC 3.6.3.5), encoded by WP_090087013.1.
- Zinc [periplasm] -> Zinc [cytosol]. Zinc transport in via permease (no H+), encoded by WP_090084849.1.

Genes: WP_090086188.1, WP_090086393.1, WP_090087013.1, WP_090084849.1, WP_090087494.1, WP_090087369.1, WP_090085273.1, WP_090087730.1